Phospholipid biosynthesis in Anaeropeptidivorans aminofermentans M39

Genome GCF_940670685.1 (Clostridia); 4 of 8 orthologous groups present.

- PlsC, 1-acyl-sn-glycerol-3-phosphate acyltransferase (COG0204; EC 2.3.1.51): NBX03_RS07650 (WP_250230155.1, 193 aa), NBX03_RS12275 (WP_250230276.1, 238 aa)
  a 1-acyl-sn-glycero-3-phosphate + an acyl-CoA = a 1,2-diacyl-sn-glycero-3-phosphate + CoA
- CdsA, CDP-diglyceride synthetase (COG0575; EC 2.7.7.41): NBX03_RS07845 (WP_250230190.1, 270 aa)
  a 1,2-diacyl-sn-glycero-3-phosphate + CTP + H(+) = a CDP-1,2-diacyl-sn-glycerol + diphosphate
- Cls, Phosphatidylserine/phosphatidylglycerophosphate/cardiolipin synthase (COG1502; EC 2.7.8.8): NBX03_RS02155 (WP_250229142.1, 499 aa), NBX03_RS14295 (WP_250228447.1, 490 aa)
  a CDP-1,2-diacyl-sn-glycerol + L-serine = a 1,2-diacyl-sn-glycero-3-phospho-L-serine + CMP + H(+)
- PgsA, Phosphatidylglycerophosphate synthase (COG0558; EC 2.7.8.5): NBX03_RS07200 (WP_250230074.1, 195 aa), NBX03_RS12200 (WP_250228043.1, 178 aa)
  a CDP-1,2-diacyl-sn-glycerol + sn-glycerol 3-phosphate = a 1,2-diacyl-sn-glycero-3-phospho-(1'-sn-glycero-3'-phosphate) + CMP + H(+)
Not found in this genome: PlsB (COG2937), Psd (COG0688), PgpA (COG1267), PgpB (COG0671)
